# Ribosome biogenesis in eukaryotes - Hemiscyllium ocellatum (epaulette shark) (part 1 of 2)
KEGG pathway hoc03008
Organism: Hemiscyllium ocellatum (epaulette shark) (Eukaryotes > Animals > other Vertebrates > Cartilaginous fishes)
Projected from a reference pathway through KEGG orthologs, so not all of it need apply to this organism.
Class: Genetic Information Processing > Translation

Ribosomes are the cellular factories responsible for making proteins. In eukaryotes, ribosome biogenesis involves the production and correct assembly of four rRNAs and about 80 ribosomal proteins. It requires hundreds of factors not present in the mature particle. In the absence of these proteins, ribosome biogenesis is stalled and cell growth is terminated even under optimal growth conditions. The primary pre-rRNA transcript is assembled into the 90S pre-ribosome, which contains both 40S and 60S assembly factors. Within this complex, the pre-rRNA is cleaved. pre-60S ribosomes are subjected to several sequential processing steps in the nucleoplasm involving numerous assembly intermediates before it is exported to the cytoplasm and matured into the 60S ribosomal subunit. The pre-40S ribosome is matured to the small ribosomal subunit in the cytoplasm by cleavage.

Genes
- pop1 (132815526): ribonucleases P/MRP protein subunit POP1 [K01164; EC 3.1.26.5]
- 132805903: small subunit 18S ribosomal RNA [K01979]
- 132805904: small subunit 18S ribosomal RNA [K01979]
- 132805905: small subunit 18S ribosomal RNA [K01979]
- 132805906: small subunit 18S ribosomal RNA [K01979]
- 132805907: small subunit 18S ribosomal RNA [K01979]
- 132805909: small subunit 18S ribosomal RNA [K01979]
- 132805910: small subunit 18S ribosomal RNA [K01979]
- 132805911: small subunit 18S ribosomal RNA [K01979]
- 132805912: small subunit 18S ribosomal RNA [K01979]
- 132805913: small subunit 18S ribosomal RNA [K01979]
- 132805914: small subunit 18S ribosomal RNA [K01979]
- 132805915: small subunit 18S ribosomal RNA [K01979]
- 132805916: small subunit 18S ribosomal RNA [K01979]
- 132805917: small subunit 18S ribosomal RNA [K01979]
- 132805918: small subunit 18S ribosomal RNA [K01979]
- 132805921: small subunit 18S ribosomal RNA [K01979]
- 132805922: small subunit 18S ribosomal RNA [K01979]
- 132805923: small subunit 18S ribosomal RNA [K01979]
- 132805924: small subunit 18S ribosomal RNA [K01979]
- 132805925: small subunit 18S ribosomal RNA [K01979]
- 132805926: small subunit 18S ribosomal RNA [K01979]
- 132805927: small subunit 18S ribosomal RNA [K01979]
- 132805928: small subunit 18S ribosomal RNA [K01979]
- 132805929: small subunit 18S ribosomal RNA [K01979]
- 132805930: small subunit 18S ribosomal RNA [K01979]
- 132805932: small subunit 18S ribosomal RNA [K01979]
- 132805933: small subunit 18S ribosomal RNA [K01979]
- 132805934: small subunit 18S ribosomal RNA [K01979]
- 132805935: small subunit 18S ribosomal RNA [K01979]
- 132805937: small subunit 18S ribosomal RNA [K01979]
- 132805938: small subunit 18S ribosomal RNA [K01979]
- 132805939: small subunit 18S ribosomal RNA [K01979]
- 132805940: small subunit 18S ribosomal RNA [K01979]
- 132805941: small subunit 18S ribosomal RNA [K01979]
- 132805942: small subunit 18S ribosomal RNA [K01979]
- 132805944: small subunit 18S ribosomal RNA [K01979]
- 132805945: small subunit 18S ribosomal RNA [K01979]
- 132805946: small subunit 18S ribosomal RNA [K01979]
- 132806031: small subunit 18S ribosomal RNA [K01979]
- 132806033: small subunit 18S ribosomal RNA [K01979]
- 132806034: small subunit 18S ribosomal RNA [K01979]
- 132806035: small subunit 18S ribosomal RNA [K01979]
- 132806036: small subunit 18S ribosomal RNA [K01979]
- 132806038: small subunit 18S ribosomal RNA [K01979]
- 132806040: small subunit 18S ribosomal RNA [K01979]
- 132806041: small subunit 18S ribosomal RNA [K01979]
- 132806093: small subunit 18S ribosomal RNA [K01979]
- 132806094: small subunit 18S ribosomal RNA [K01979]
- 132806095: small subunit 18S ribosomal RNA [K01979]
- 132806096: small subunit 18S ribosomal RNA [K01979]
- 132806097: small subunit 18S ribosomal RNA [K01979]
- 132806098: small subunit 18S ribosomal RNA [K01979]
- 132806099: small subunit 18S ribosomal RNA [K01979]
- 132806100: small subunit 18S ribosomal RNA [K01979]
- 132806101: small subunit 18S ribosomal RNA [K01979]
- 132806103: small subunit 18S ribosomal RNA [K01979]
- 132806104: small subunit 18S ribosomal RNA [K01979]
- 132806105: small subunit 18S ribosomal RNA [K01979]
- 132806106: small subunit 18S ribosomal RNA [K01979]
- 132806107: small subunit 18S ribosomal RNA [K01979]
- 132806108: small subunit 18S ribosomal RNA [K01979]
- 132806109: small subunit 18S ribosomal RNA [K01979]
- 132806110: small subunit 18S ribosomal RNA [K01979]
- 132806111: small subunit 18S ribosomal RNA [K01979]
- 132806112: small subunit 18S ribosomal RNA [K01979]
- 132806114: small subunit 18S ribosomal RNA [K01979]
- 132806115: small subunit 18S ribosomal RNA [K01979]
- 132806116: small subunit 18S ribosomal RNA [K01979]
- 132806117: small subunit 18S ribosomal RNA [K01979]
- 132806118: small subunit 18S ribosomal RNA [K01979]
- 132806124: small subunit 18S ribosomal RNA [K01979]
- 132806125: small subunit 18S ribosomal RNA [K01979]
- 132806178: small subunit 18S ribosomal RNA [K01979]
- 132806179: small subunit 18S ribosomal RNA [K01979]
- 132806180: small subunit 18S ribosomal RNA [K01979]
- 132806181: small subunit 18S ribosomal RNA [K01979]
- 132806182: small subunit 18S ribosomal RNA [K01979]
- 132806183: small subunit 18S ribosomal RNA [K01979]
- 132806184: small subunit 18S ribosomal RNA [K01979]
- 132806185: small subunit 18S ribosomal RNA [K01979]
- 132806186: small subunit 18S ribosomal RNA [K01979]
- 132806188: small subunit 18S ribosomal RNA [K01979]
- 132806189: small subunit 18S ribosomal RNA [K01979]
- 132806190: small subunit 18S ribosomal RNA [K01979]
- 132806191: small subunit 18S ribosomal RNA [K01979]
- 132806193: small subunit 18S ribosomal RNA [K01979]
- 132806194: small subunit 18S ribosomal RNA [K01979]
- 132806195: small subunit 18S ribosomal RNA [K01979]
- 132806196: small subunit 18S ribosomal RNA [K01979]
- 132806197: small subunit 18S ribosomal RNA [K01979]
- 132806198: small subunit 18S ribosomal RNA [K01979]
- 132806200: small subunit 18S ribosomal RNA [K01979]
- 132806201: small subunit 18S ribosomal RNA [K01979]
- 132806202: small subunit 18S ribosomal RNA [K01979]
- 132806203: small subunit 18S ribosomal RNA [K01979]
- 132806204: small subunit 18S ribosomal RNA [K01979]
- 132806235: small subunit 18S ribosomal RNA [K01979]
- 132806236: small subunit 18S ribosomal RNA [K01979]
- 132806237: small subunit 18S ribosomal RNA [K01979]
- 132806239: small subunit 18S ribosomal RNA [K01979]
- 132806241: small subunit 18S ribosomal RNA [K01979]
- 132806242: small subunit 18S ribosomal RNA [K01979]
- 132806243: small subunit 18S ribosomal RNA [K01979]
- 132806244: small subunit 18S ribosomal RNA [K01979]
- 132806245: small subunit 18S ribosomal RNA [K01979]
- 132806246: small subunit 18S ribosomal RNA [K01979]
- 132806247: small subunit 18S ribosomal RNA [K01979]
- 132806248: small subunit 18S ribosomal RNA [K01979]
- 132806249: small subunit 18S ribosomal RNA [K01979]
- 132806250: small subunit 18S ribosomal RNA [K01979]
- 132806252: small subunit 18S ribosomal RNA [K01979]
- 132806253: small subunit 18S ribosomal RNA [K01979]
- 132806254: small subunit 18S ribosomal RNA [K01979]
- 132806255: small subunit 18S ribosomal RNA [K01979]
- 132806256: small subunit 18S ribosomal RNA [K01979]
- 132806257: small subunit 18S ribosomal RNA [K01979]
- 132806258: small subunit 18S ribosomal RNA [K01979]
- 132806270: small subunit 18S ribosomal RNA [K01979]
- 132806271: small subunit 18S ribosomal RNA [K01979]
- 132806272: small subunit 18S ribosomal RNA [K01979]
- 132806273: small subunit 18S ribosomal RNA [K01979]
- 132806274: small subunit 18S ribosomal RNA [K01979]
- 132806328: small subunit 18S ribosomal RNA [K01979]
- 132806329: small subunit 18S ribosomal RNA [K01979]
- 132806330: small subunit 18S ribosomal RNA [K01979]
- 132806331: small subunit 18S ribosomal RNA [K01979]
- 132806332: small subunit 18S ribosomal RNA [K01979]
- 132806333: small subunit 18S ribosomal RNA [K01979]
- 132806334: small subunit 18S ribosomal RNA [K01979]
- 132806336: small subunit 18S ribosomal RNA [K01979]
- 132806337: small subunit 18S ribosomal RNA [K01979]
- 132806338: small subunit 18S ribosomal RNA [K01979]
- 132806339: small subunit 18S ribosomal RNA [K01979]
- 132806340: small subunit 18S ribosomal RNA [K01979]
- 132806341: small subunit 18S ribosomal RNA [K01979]
- 132806342: small subunit 18S ribosomal RNA [K01979]
- 132806343: small subunit 18S ribosomal RNA [K01979]
- 132806344: small subunit 18S ribosomal RNA [K01979]
- 132806345: small subunit 18S ribosomal RNA [K01979]
- 132806347: small subunit 18S ribosomal RNA [K01979]
- 132806348: small subunit 18S ribosomal RNA [K01979]
- 132806349: small subunit 18S ribosomal RNA [K01979]
- 132806350: small subunit 18S ribosomal RNA [K01979]
- 132806351: small subunit 18S ribosomal RNA [K01979]
- 132806369: small subunit 18S ribosomal RNA [K01979]
- 132806370: small subunit 18S ribosomal RNA [K01979]
- 132806372: small subunit 18S ribosomal RNA [K01979]
- 132806373: small subunit 18S ribosomal RNA [K01979]
- 132806374: small subunit 18S ribosomal RNA [K01979]
- 132806375: small subunit 18S ribosomal RNA [K01979]
- 132806376: small subunit 18S ribosomal RNA [K01979]
- 132806377: small subunit 18S ribosomal RNA [K01979]
- 132806378: small subunit 18S ribosomal RNA [K01979]
- 132806379: small subunit 18S ribosomal RNA [K01979]
- 132806381: small subunit 18S ribosomal RNA [K01979]
- 132806382: small subunit 18S ribosomal RNA [K01979]
- 132806383: small subunit 18S ribosomal RNA [K01979]
- 132806403: small subunit 18S ribosomal RNA [K01979]
- 132806409: small subunit 18S ribosomal RNA [K01979]
- 132806410: small subunit 18S ribosomal RNA [K01979]
- 132806422: small subunit 18S ribosomal RNA [K01979]
- 132806424: small subunit 18S ribosomal RNA [K01979]
- 132806425: small subunit 18S ribosomal RNA [K01979]
- 132806426: small subunit 18S ribosomal RNA [K01979]
- 132806427: small subunit 18S ribosomal RNA [K01979]
- 132806428: small subunit 18S ribosomal RNA [K01979]
- 132806429: small subunit 18S ribosomal RNA [K01979]
- 132806430: small subunit 18S ribosomal RNA [K01979]
- 132806431: small subunit 18S ribosomal RNA [K01979]
- 132806432: small subunit 18S ribosomal RNA [K01979]
- 132806433: small subunit 18S ribosomal RNA [K01979]
- 132806435: small subunit 18S ribosomal RNA [K01979]
- 132806436: small subunit 18S ribosomal RNA [K01979]
- 132806478: small subunit 18S ribosomal RNA [K01979]
- 132806479: small subunit 18S ribosomal RNA [K01979]
- 132806480: small subunit 18S ribosomal RNA [K01979]
- 132806481: small subunit 18S ribosomal RNA [K01979]
- 132806483: small subunit 18S ribosomal RNA [K01979]
- 132806484: small subunit 18S ribosomal RNA [K01979]
- 132806485: small subunit 18S ribosomal RNA [K01979]
- 132806486: small subunit 18S ribosomal RNA [K01979]
- 132806487: small subunit 18S ribosomal RNA [K01979]
- 132806488: small subunit 18S ribosomal RNA [K01979]
- 132806489: small subunit 18S ribosomal RNA [K01979]
- 132806490: small subunit 18S ribosomal RNA [K01979]
- 132806491: small subunit 18S ribosomal RNA [K01979]
- 132806492: small subunit 18S ribosomal RNA [K01979]
- 132806495: small subunit 18S ribosomal RNA [K01979]
- 132806496: small subunit 18S ribosomal RNA [K01979]
- 132806497: small subunit 18S ribosomal RNA [K01979]
- 132806498: small subunit 18S ribosomal RNA [K01979]
- 132806499: small subunit 18S ribosomal RNA [K01979]
- 132806500: small subunit 18S ribosomal RNA [K01979]
- 132806501: small subunit 18S ribosomal RNA [K01979]
- 132806502: small subunit 18S ribosomal RNA [K01979]
- 132806503: small subunit 18S ribosomal RNA [K01979]
- 132806504: small subunit 18S ribosomal RNA [K01979]
- 132806506: small subunit 18S ribosomal RNA [K01979]
- 132806507: small subunit 18S ribosomal RNA [K01979]
- 132806508: small subunit 18S ribosomal RNA [K01979]
- 132806509: small subunit 18S ribosomal RNA [K01979]
- 132806510: small subunit 18S ribosomal RNA [K01979]
- 132806511: small subunit 18S ribosomal RNA [K01979]
- 132806512: small subunit 18S ribosomal RNA [K01979]
- 132806513: small subunit 18S ribosomal RNA [K01979]
- 132806514: small subunit 18S ribosomal RNA [K01979]
- 132806515: small subunit 18S ribosomal RNA [K01979]
- 132806517: small subunit 18S ribosomal RNA [K01979]
- 132806518: small subunit 18S ribosomal RNA [K01979]
- 132806519: small subunit 18S ribosomal RNA [K01979]
- 132806520: small subunit 18S ribosomal RNA [K01979]
- 132806521: small subunit 18S ribosomal RNA [K01979]
- 132806522: small subunit 18S ribosomal RNA [K01979]
- 132806523: small subunit 18S ribosomal RNA [K01979]
- 132806524: small subunit 18S ribosomal RNA [K01979]
- 132806525: small subunit 18S ribosomal RNA [K01979]
- 132806526: small subunit 18S ribosomal RNA [K01979]
- 132806528: small subunit 18S ribosomal RNA [K01979]
- 132806529: small subunit 18S ribosomal RNA [K01979]
- 132806531: small subunit 18S ribosomal RNA [K01979]
- 132806532: small subunit 18S ribosomal RNA [K01979]
- 132806533: small subunit 18S ribosomal RNA [K01979]
- 132806534: small subunit 18S ribosomal RNA [K01979]
- 132806535: small subunit 18S ribosomal RNA [K01979]
- 132806536: small subunit 18S ribosomal RNA [K01979]
- 132806537: small subunit 18S ribosomal RNA [K01979]
- 132806538: small subunit 18S ribosomal RNA [K01979]
- 132806540: small subunit 18S ribosomal RNA [K01979]
- 132806542: small subunit 18S ribosomal RNA [K01979]
- 132806543: small subunit 18S ribosomal RNA [K01979]
- 132806544: small subunit 18S ribosomal RNA [K01979]
- 132806545: small subunit 18S ribosomal RNA [K01979]
- 132806546: small subunit 18S ribosomal RNA [K01979]
- 132806548: small subunit 18S ribosomal RNA [K01979]
- 132806549: small subunit 18S ribosomal RNA [K01979]
- 132806550: small subunit 18S ribosomal RNA [K01979]
- 132806551: small subunit 18S ribosomal RNA [K01979]
- 132806553: small subunit 18S ribosomal RNA [K01979]
- 132806554: small subunit 18S ribosomal RNA [K01979]
- 132806555: small subunit 18S ribosomal RNA [K01979]
- 132806556: small subunit 18S ribosomal RNA [K01979]
- 132806557: small subunit 18S ribosomal RNA [K01979]
- 132806558: small subunit 18S ribosomal RNA [K01979]
- 132806559: small subunit 18S ribosomal RNA [K01979]
- 132806560: small subunit 18S ribosomal RNA [K01979]
- 132806688: small subunit 18S ribosomal RNA [K01979]
- 132806689: small subunit 18S ribosomal RNA [K01979]
- 132806691: small subunit 18S ribosomal RNA [K01979]
- 132806693: small subunit 18S ribosomal RNA [K01979]
- 132806694: small subunit 18S ribosomal RNA [K01979]
- 132806695: small subunit 18S ribosomal RNA [K01979]
- 132806696: small subunit 18S ribosomal RNA [K01979]
- 132806697: small subunit 18S ribosomal RNA [K01979]
- 132806699: small subunit 18S ribosomal RNA [K01979]
- 132806700: small subunit 18S ribosomal RNA [K01979]
- 132806701: small subunit 18S ribosomal RNA [K01979]
- 132806702: small subunit 18S ribosomal RNA [K01979]
- 132806704: small subunit 18S ribosomal RNA [K01979]
- 132806734: small subunit 18S ribosomal RNA [K01979]
- 132806735: small subunit 18S ribosomal RNA [K01979]
- 132806736: small subunit 18S ribosomal RNA [K01979]
- 132806737: small subunit 18S ribosomal RNA [K01979]
- 132806738: small subunit 18S ribosomal RNA [K01979]
- 132806739: small subunit 18S ribosomal RNA [K01979]
- 132806740: small subunit 18S ribosomal RNA [K01979]
- 132806742: small subunit 18S ribosomal RNA [K01979]
- 132806744: small subunit 18S ribosomal RNA [K01979]
- 132806745: small subunit 18S ribosomal RNA [K01979]
- 132806746: small subunit 18S ribosomal RNA [K01979]
- 132806747: small subunit 18S ribosomal RNA [K01979]
- 132806748: small subunit 18S ribosomal RNA [K01979]
- 132806749: small subunit 18S ribosomal RNA [K01979]
- 132806750: small subunit 18S ribosomal RNA [K01979]
- 132806751: small subunit 18S ribosomal RNA [K01979]
- 132806752: small subunit 18S ribosomal RNA [K01979]
- 132806783: small subunit 18S ribosomal RNA [K01979]
- 132806784: small subunit 18S ribosomal RNA [K01979]
- 132806785: small subunit 18S ribosomal RNA [K01979]
- 132806786: small subunit 18S ribosomal RNA [K01979]
- 132806788: small subunit 18S ribosomal RNA [K01979]
- 132806790: small subunit 18S ribosomal RNA [K01979]
- 132806791: small subunit 18S ribosomal RNA [K01979]
- 132806792: small subunit 18S ribosomal RNA [K01979]
- 132806793: small subunit 18S ribosomal RNA [K01979]
- 132806819: small subunit 18S ribosomal RNA [K01979]
- 132806820: small subunit 18S ribosomal RNA [K01979]
- 132806821: small subunit 18S ribosomal RNA [K01979]
- 132806822: small subunit 18S ribosomal RNA [K01979]
- 132806823: small subunit 18S ribosomal RNA [K01979]
- 132806879: small subunit 18S ribosomal RNA [K01979]
- 132806880: small subunit 18S ribosomal RNA [K01979]
- 132806881: small subunit 18S ribosomal RNA [K01979]
- 132806882: small subunit 18S ribosomal RNA [K01979]
- 132806883: small subunit 18S ribosomal RNA [K01979]
- 132806884: small subunit 18S ribosomal RNA [K01979]
- 132806885: small subunit 18S ribosomal RNA [K01979]
- 132806887: small subunit 18S ribosomal RNA [K01979]
- 132806888: small subunit 18S ribosomal RNA [K01979]
- 132806889: small subunit 18S ribosomal RNA [K01979]
- 132806890: small subunit 18S ribosomal RNA [K01979]
- 132806891: small subunit 18S ribosomal RNA [K01979]
- 132806892: small subunit 18S ribosomal RNA [K01979]
- 132806894: small subunit 18S ribosomal RNA [K01979]
- 132806895: small subunit 18S ribosomal RNA [K01979]
- 132806896: small subunit 18S ribosomal RNA [K01979]
- 132806897: small subunit 18S ribosomal RNA [K01979]
- 132806899: small subunit 18S ribosomal RNA [K01979]
- 132806900: small subunit 18S ribosomal RNA [K01979]
- 132806901: small subunit 18S ribosomal RNA [K01979]
- 132806902: small subunit 18S ribosomal RNA [K01979]
- 132806903: small subunit 18S ribosomal RNA [K01979]
- 132806924: small subunit 18S ribosomal RNA [K01979]
- 132806925: small subunit 18S ribosomal RNA [K01979]
- 132806926: small subunit 18S ribosomal RNA [K01979]
- 132806927: small subunit 18S ribosomal RNA [K01979]
- 132806928: small subunit 18S ribosomal RNA [K01979]
- 132806929: small subunit 18S ribosomal RNA [K01979]
- 132806930: small subunit 18S ribosomal RNA [K01979]
- 132806931: small subunit 18S ribosomal RNA [K01979]
- 132806932: small subunit 18S ribosomal RNA [K01979]
- 132806934: small subunit 18S ribosomal RNA [K01979]
- 132806935: small subunit 18S ribosomal RNA [K01979]
- 132806936: small subunit 18S ribosomal RNA [K01979]
- 132806938: small subunit 18S ribosomal RNA [K01979]
- 132806939: small subunit 18S ribosomal RNA [K01979]
- 132806940: small subunit 18S ribosomal RNA [K01979]
- 132810161: small subunit 18S ribosomal RNA [K01979]
- 132810163: small subunit 18S ribosomal RNA [K01979]
- 132810164: small subunit 18S ribosomal RNA [K01979]
- 132810165: small subunit 18S ribosomal RNA [K01979]
- 132810166: small subunit 18S ribosomal RNA [K01979]
- 132810339: small subunit 18S ribosomal RNA [K01979]
- 132810340: small subunit 18S ribosomal RNA [K01979]
- 132810341: small subunit 18S ribosomal RNA [K01979]
- 132810342: small subunit 18S ribosomal RNA [K01979]
- 132811178: small subunit 18S ribosomal RNA [K01979]
- 132811179: small subunit 18S ribosomal RNA [K01979]
- 132811180: small subunit 18S ribosomal RNA [K01979]
- 132811188: small subunit 18S ribosomal RNA [K01979]
- 132811191: small subunit 18S ribosomal RNA [K01979]
- 132811192: small subunit 18S ribosomal RNA [K01979]
- 132811193: small subunit 18S ribosomal RNA [K01979]
- 132811201: small subunit 18S ribosomal RNA [K01979]
- 132811669: small subunit 18S ribosomal RNA [K01979]
- 132811670: small subunit 18S ribosomal RNA [K01979]
- 132811671: small subunit 18S ribosomal RNA [K01979]
- 132811680: small subunit 18S ribosomal RNA [K01979]
- 132811809: small subunit 18S ribosomal RNA [K01979]
- 132811816: small subunit 18S ribosomal RNA [K01979]
- 132811817: small subunit 18S ribosomal RNA [K01979]
- 132811901: small subunit 18S ribosomal RNA [K01979]
- 132811902: small subunit 18S ribosomal RNA [K01979]
- 132811903: small subunit 18S ribosomal RNA [K01979]
- 132811912: small subunit 18S ribosomal RNA [K01979]
- 132812032: small subunit 18S ribosomal RNA [K01979]
- 132812038: small subunit 18S ribosomal RNA [K01979]
- 132812039: small subunit 18S ribosomal RNA [K01979]
- 132812240: small subunit 18S ribosomal RNA [K01979]
- 132812241: small subunit 18S ribosomal RNA [K01979]
- 132812248: small subunit 18S ribosomal RNA [K01979]
- 132812335: small subunit 18S ribosomal RNA [K01979]
- 132812342: small subunit 18S ribosomal RNA [K01979]
- 132812343: small subunit 18S ribosomal RNA [K01979]
- 132812392: small subunit 18S ribosomal RNA [K01979]
- 132812393: small subunit 18S ribosomal RNA [K01979]
- 132812402: small subunit 18S ribosomal RNA [K01979]
- 132812574: small subunit 18S ribosomal RNA [K01979]
- 132812580: small subunit 18S ribosomal RNA [K01979]
- 132812582: small subunit 18S ribosomal RNA [K01979]
- 132812668: small subunit 18S ribosomal RNA [K01979]
- 132812675: small subunit 18S ribosomal RNA [K01979]
- 132812676: small subunit 18S ribosomal RNA [K01979]
- 132812883: small subunit 18S ribosomal RNA [K01979]
- 132812889: small subunit 18S ribosomal RNA [K01979]
- 132812890: small subunit 18S ribosomal RNA [K01979]
- 132812903: small subunit 18S ribosomal RNA [K01979]
- 132812904: small subunit 18S ribosomal RNA [K01979]
- 132812945: small subunit 18S ribosomal RNA [K01979]
- 132812947: small subunit 18S ribosomal RNA [K01979]
- 132813010: small subunit 18S ribosomal RNA [K01979]
- 132813015: small subunit 18S ribosomal RNA [K01979]
- 132813016: small subunit 18S ribosomal RNA [K01979]
- 132813021: small subunit 18S ribosomal RNA [K01979]
- 132813022: small subunit 18S ribosomal RNA [K01979]
- 132813070: small subunit 18S ribosomal RNA [K01979]
- 132813071: small subunit 18S ribosomal RNA [K01979]
- 132813084: small subunit 18S ribosomal RNA [K01979]
- 132813090: small subunit 18S ribosomal RNA [K01979]
- 132813091: small subunit 18S ribosomal RNA [K01979]
- 132813114: small subunit 18S ribosomal RNA [K01979]
- 132813119: small subunit 18S ribosomal RNA [K01979]
- 132813120: small subunit 18S ribosomal RNA [K01979]
- 132813135: small subunit 18S ribosomal RNA [K01979]
- 132813136: small subunit 18S ribosomal RNA [K01979]
- 132813147: small subunit 18S ribosomal RNA [K01979]
- 132813148: small subunit 18S ribosomal RNA [K01979]
- 132813171: small subunit 18S ribosomal RNA [K01979]
- 132813172: small subunit 18S ribosomal RNA [K01979]
- 132813188: small subunit 18S ribosomal RNA [K01979]
- 132813189: small subunit 18S ribosomal RNA [K01979]
- 132813199: small subunit 18S ribosomal RNA [K01979]
- 132813200: small subunit 18S ribosomal RNA [K01979]
- 132813211: small subunit 18S ribosomal RNA [K01979]
- 132813212: small subunit 18S ribosomal RNA [K01979]
- 132813216: small subunit 18S ribosomal RNA [K01979]
- 132813217: small subunit 18S ribosomal RNA [K01979]
- 132813337: small subunit 18S ribosomal RNA [K01979]
- 132813338: small subunit 18S ribosomal RNA [K01979]
- 132813402: small subunit 18S ribosomal RNA [K01979]
- 132813403: small subunit 18S ribosomal RNA [K01979]
- 132813470: small subunit 18S ribosomal RNA [K01979]
- 132814301: small subunit 18S ribosomal RNA [K01979]
- 132814302: small subunit 18S ribosomal RNA [K01979]
- 132814303: small subunit 18S ribosomal RNA [K01979]
- 132814305: small subunit 18S ribosomal RNA [K01979]
- 132814306: small subunit 18S ribosomal RNA [K01979]
- 132814307: small subunit 18S ribosomal RNA [K01979]
- 132814309: small subunit 18S ribosomal RNA [K01979]
- 132814310: small subunit 18S ribosomal RNA [K01979]
- 132814311: small subunit 18S ribosomal RNA [K01979]
- 132814312: small subunit 18S ribosomal RNA [K01979]
- 132814333: small subunit 18S ribosomal RNA [K01979]
- 132814334: small subunit 18S ribosomal RNA [K01979]
- 132814335: small subunit 18S ribosomal RNA [K01979]
- 132814336: small subunit 18S ribosomal RNA [K01979]
- 132814337: small subunit 18S ribosomal RNA [K01979]
- 132814338: small subunit 18S ribosomal RNA [K01979]
- 132814340: small subunit 18S ribosomal RNA [K01979]
- 132814341: small subunit 18S ribosomal RNA [K01979]
- 132814342: small subunit 18S ribosomal RNA [K01979]
- 132814620: small subunit 18S ribosomal RNA [K01979]
- 132814621: small subunit 18S ribosomal RNA [K01979]
- 132814622: small subunit 18S ribosomal RNA [K01979]
- 132814623: small subunit 18S ribosomal RNA [K01979]
- 132814624: small subunit 18S ribosomal RNA [K01979]
- 132814625: small subunit 18S ribosomal RNA [K01979]
- 132814627: small subunit 18S ribosomal RNA [K01979]
- 132814628: small subunit 18S ribosomal RNA [K01979]
- 132833476: small subunit 18S ribosomal RNA [K01979]
- 132833477: small subunit 18S ribosomal RNA [K01979]
- 132805947: large subunit 28S/25S ribosomal RNA [K01982]
- 132805948: large subunit 28S/25S ribosomal RNA [K01982]
- 132805949: large subunit 28S/25S ribosomal RNA [K01982]
- 132805950: large subunit 28S/25S ribosomal RNA [K01982]
- 132805951: large subunit 28S/25S ribosomal RNA [K01982]
- 132805953: large subunit 28S/25S ribosomal RNA [K01982]
- 132805954: large subunit 28S/25S ribosomal RNA [K01982]
- 132805956: large subunit 28S/25S ribosomal RNA [K01982]
- 132805957: large subunit 28S/25S ribosomal RNA [K01982]
- 132805958: large subunit 28S/25S ribosomal RNA [K01982]
- 132805959: large subunit 28S/25S ribosomal RNA [K01982]
- 132805960: large subunit 28S/25S ribosomal RNA [K01982]
- 132805961: large subunit 28S/25S ribosomal RNA [K01982]
- 132805962: large subunit 28S/25S ribosomal RNA [K01982]
- 132805963: large subunit 28S/25S ribosomal RNA [K01982]
- 132805964: large subunit 28S/25S ribosomal RNA [K01982]
- 132805965: large subunit 28S/25S ribosomal RNA [K01982]
- 132805967: large subunit 28S/25S ribosomal RNA [K01982]
- 132805968: large subunit 28S/25S ribosomal RNA [K01982]
- 132805969: large subunit 28S/25S ribosomal RNA [K01982]
- 132805970: large subunit 28S/25S ribosomal RNA [K01982]
- 132805971: large subunit 28S/25S ribosomal RNA [K01982]
- 132805972: large subunit 28S/25S ribosomal RNA [K01982]
- 132805973: large subunit 28S/25S ribosomal RNA [K01982]
- 132805974: large subunit 28S/25S ribosomal RNA [K01982]
- 132805975: large subunit 28S/25S ribosomal RNA [K01982]
- 132805976: large subunit 28S/25S ribosomal RNA [K01982]
- 132805980: large subunit 28S/25S ribosomal RNA [K01982]
- 132805981: large subunit 28S/25S ribosomal RNA [K01982]
- 132805982: large subunit 28S/25S ribosomal RNA [K01982]
- 132805983: large subunit 28S/25S ribosomal RNA [K01982]
- 132805984: large subunit 28S/25S ribosomal RNA [K01982]
- 132805985: large subunit 28S/25S ribosomal RNA [K01982]
- 132805986: large subunit 28S/25S ribosomal RNA [K01982]
- 132806042: large subunit 28S/25S ribosomal RNA [K01982]
- 132806044: large subunit 28S/25S ribosomal RNA [K01982]
- 132806045: large subunit 28S/25S ribosomal RNA [K01982]
- 132806046: large subunit 28S/25S ribosomal RNA [K01982]
